Organism: Mycolicibacterium fluoranthenivorans. Proteins placed by automatic annotation (unreviewed entries).

Sub-pathway: L-seryl-tRNA(Sec) from L-serine and tRNA(Sec)
Step 1 of 1: serine--tRNA ligase (EC 6.1.1.11). Genes: serS (FHU31_000015, A0A7X5R4X5)
  tRNA(Sec) + L-serine + ATP = L-seryl-tRNA(Sec) + AMP + diphosphate + H(+) [RHEA:42580]
  tRNA(Ser) + L-serine + ATP = L-seryl-tRNA(Ser) + AMP + diphosphate + H(+) [RHEA:12292]

Pathway: selenocysteinyl-tRNA(Sec) biosynthesis (aminoacyl-trna biosynthesis) in Mycolicibacterium fluoranthenivorans.
